One subsystem of EMBL GEMs Henriciella aquimarina LMG 24711, a genome-scale metabolic model of Henriciella aquimarina LMG 24711: 5 reactions and 4 genes.
The model file names no subsystems; reactions are grouped by the subsystem or pathway that their identifiers have in BiGG, VMH, KEGG or MetaCyc, so a group may be only a fragment of its pathway.

reaction | equation | compartment | EC | gene rule | PMID
Fatty acid oxidation (tetradecanoate) | ATP + 7 CoA + 6 FAD + 6 H2O + 6 NAD+ + Tetradecanoate (n-C14:0) => 7 Acetyl-CoA + AMP + 6 FADH2 + 6 H+ + 6 NADH + Diphosphate | cytosol | - | WP_084397162.1 and WP_084397170.1 and WP_084397928.1 and WP_084397930.1 | -
PLIPA1E160 | H2O + Phosphatidylethanolamine (dihexadecanoyl, n-C16:0) => 2-Acyl-sn-glycero-3-phosphoethanolamine (n-C16:0) + H+ + Hexadecanoate (n-C16:0) | cytosol | 3.1.1.32 | - | -
Fatty acid oxidation (n-C16:0) | ATP + 8 CoA + 7 FAD + 7 H2O + Hexadecanoate (n-C16:0) + 7 NAD+ => 8 Acetyl-CoA + AMP + 7 FADH2 + 7 H+ + 7 NADH + Diphosphate | cytosol | - | WP_084397162.1 and WP_084397170.1 and WP_084397928.1 and WP_084397930.1 | -
PLIPA1E180 | H2O + Phosphatidylethanolamine (dioctadecanoyl, n-C18:0) => 2-Acyl-sn-glycero-3-phosphoethanolamine (n-C18:0) + H+ + Octadecanoate (n-C18:0) | cytosol | 3.1.1.32 | - | -
Fatty acid oxidation (octadecanoate) | ATP + 9 CoA + 8 FAD + 8 H2O + 8 NAD+ + Octadecanoate (n-C18:0) => 9 Acetyl-CoA + AMP + 8 FADH2 + 8 H+ + 8 NADH + Diphosphate | cytosol | - | WP_084397162.1 and WP_084397170.1 and WP_084397928.1 and WP_084397930.1 | -

Genes: WP_084397162.1, WP_084397170.1, WP_084397928.1, WP_084397930.1

Subsystem: Fatty Acid Metabolism